Organism: Rhinopomastus cyanomelas. Proteins placed by automatic annotation (unreviewed entries).

Sub-pathway: betaine aldehyde from choline (cytochrome c reductase route)
Step 1 of 1: choline dehydrogenase (EC 1.1.99.1). Genes: Chdh (RHICYA_R05744, A0A7L1NDS0)
  choline + A = betaine aldehyde + AH2 [RHEA:17433]

Pathway: betaine biosynthesis via choline pathway (amine and polyamine biosynthesis) in Rhinopomastus cyanomelas.
